(S)-allantoin degradation in Taphrina deformans PYCC 5710

Class: Nitrogen metabolism. Proteins placed by automatic annotation (unreviewed entries).

Sub-pathway: allantoate from (S)-allantoin
Step 1 of 1: allantoinase (EC 3.5.2.5). Genes: TAPDE_001680 (R4X8C9)
  (S)-allantoin + H2O = allantoate + H(+) [RHEA:17029]
